Aromatic Compounds Degradation, B Ketoadipate pathway in Methylophaga muralis Bur 1
Subsystem of EMBL GEMs Methylophaga muralis Bur 1, a genome-scale metabolic model of Methylophaga muralis Bur 1. It holds 4 reactions and 1 gene.
The model file names no subsystems; reactions are grouped by the subsystem or pathway that their identifiers have in BiGG, VMH, KEGG or MetaCyc, so a group may be only a fragment of its pathway.

1. 4 hydroxybenzoate NADPHoxygen oxidoreductase  3 hydroxylating (4HBHYOX), EC 1.14.13.33
   4-Hydroxybenzoate + H+ + NADPH + O2 → H2O + NADP+ + 3,4-Dihydroxybenzoate  (cytosol)

2. Protocatechuate 3 4 dioxygenase (PCADYOX), EC 1.13.11.3
   O2 + 3,4-Dihydroxybenzoate → 2 H+ + Cis,cis-Butadiene-1,2,4-tricarboxylate  (cytosol)

3. MUCCY kt (MUCCY_kt), EC 5.5.1.2
   H+ + Cis,cis-Butadiene-1,2,4-tricarboxylate → 4-Carboxymuconolactone  (cytosol)

4. 3-oxoadipate enol-lactone hydrolase (OXOAEL), EC 3.1.1.24
   H2O + 5-Oxo-4,5-dihydrofuran-2-acetate → H+ + 3-Oxoadipate  (cytosol)
   Genes: WP_069296780.1